Minicystis-rosea (paromita98/RECONSTRUCTION-OF-GENOME-SCALE-METABOLIC-MODEL): 3-hydroxy-4-methyl-anthranilate biosynthesis II
Organism: Minicystis rosea
5 reactions and 1 gene.

1. L-tryptophan:oxygen 2,3-oxidoreductase (decyclizing), EC 1.13.11.11, 1.13.11.52
   O2 + L-Tryptophan => N-Formylkynurenine  (cytosol)
   Genes: NZ_CP016211_1_10221931_10220807
   KEGG R00678; MetaNetX MNXR104944

2. 5-hydroxy-L-tryptophan:oxygen 2,3-dioxygenase (indole-decyclizing), EC 1.13.11.11, 1.13.11.52
   O2 + 5-Hydroxy-L-tryptophan => 5-Hydroxy-N-formylkynurenine  (cytosol)
   Genes: NZ_CP016211_1_10221931_10220807
   MetaNetX MNXR107677

3. 5-hydroxytryptamine:oxygen 2,3-dioxygenase (indole-decyclizing), EC 1.13.11.11, 1.13.11.52
   O2 + Serotonin => Formyl-5-hydroxykynurenamine  (cytosol)
   Genes: NZ_CP016211_1_10221931_10220807
   KEGG R02909; MetaNetX MNXR107819

4. melatonin:oxygen 2,3-dioxygenase (indole-decyclizing), EC 1.13.11.11, 1.13.11.52
   O2 + Melatonin => Formyl-N-acetyl-5-methoxykynurenamine  (cytosol)
   Genes: NZ_CP016211_1_10221931_10220807
   KEGG R03628; MetaNetX MNXR108308

5. D-tryptophan:oxygen 2,3-oxidoreductase (decyclizing), EC 1.13.11.11, 1.13.11.52
   O2 + D-Tryptophan => N-Formyl-D-kynurenine  (cytosol)
   Genes: NZ_CP016211_1_10221931_10220807
   KEGG R07362; MetaNetX MNXR111023